EMBL GEMs Agrococcus baldri IAM 15147, a genome-scale metabolic model of Agrococcus baldri IAM 15147: subsystems with one or two reactions
The model file names no subsystems; reactions are grouped by the subsystem or pathway that their identifiers have in BiGG, VMH, KEGG or MetaCyc, so a group may be only a fragment of its pathway.

Benzoate degradation
1. 3-oxoadipyl-CoA thiolase (3OXCOAT), EC 2.3.1.174
   CoA + 3-Oxoadipyl-CoA -> Acetyl-CoA + Succinyl-CoA  (cytosol)
   Genes: WP_092916976.1

Urea cycle and metabolism of amino groups
1. 4-Aminobutyraldehyde:NAD+ oxidoreductase (4ABUTD), EC 1.2.1.3
   4-Aminobutanal + H2O + NADP+ -> 4-Aminobutanoate + 2 H+ + NADPH  (cytosol)
   Genes: WP_092917416.1

Aromatic Compounds Degradation, B Ketoadipate pathway
1. 4 hydroxybenzoate NADPHoxygen oxidoreductase  3 hydroxylating (4HBHYOX), EC 1.14.13.33
   4-Hydroxybenzoate + H+ + NADPH + O2 -> H2O + NADP+ + 3,4-Dihydroxybenzoate  (cytosol)

Aminosugars metabolism
1. Phosphoacetylglucosamine mutase (ACGAMPM), EC 5.4.2.3
   N-Acetyl-D-glucosamine 6-phosphate <-> N-Acetyl-D-glucosamine 1-phosphate  (cytosol)
   Genes: WP_092915784.1

Propanoate metabolism
1. Acetyl-CoA synthase (propionate) (ACS2), EC 6.2.1.17
   ATP + CoA + Propionate (n-C3:0) -> AMP + Propanoyl-CoA + Diphosphate  (cytosol)
   Genes: WP_092916273.1
2. (S)-Methylmalonate semialdehyde:NAD+ oxidoreductase (CoA-propanoylating) (MMTSAO), EC 1.2.1.27
   CoA + NAD+ + (S)-Methylmalonate semialdehyde -> CO2 + NADH + Propanoyl-CoA  (cytosol)
   Genes: WP_092918890.1

Nucleotides and nucleic acids
1. Deoxycytidine kinase (ADADir), EC 2.7.1.145, 2.7.1.213, 2.7.1.74
   ATP + Deoxycytidine -> ADP + DCMP + H+  (cytosol)

IMP Biosynthesis
1. Phosphoribosylaminoimidazole carboxylase (AIRCr), EC 4.1.1.21
   5-amino-1-(5-phospho-D-ribosyl)imidazole + CO2 <-> 5-amino-1-(5-phospho-D-ribosyl)imidazole-4-carboxylate + H+  (cytosol)
   Genes: (WP_092917989.1 and WP_092917991.1) or (WP_092917989.1 and WP_092918045.1)

Starch metabolism
1. Amylose hydrolysis by alpha-1,4-amylase (AMYLe)
   199 H2O + Amylose (n=300 repeat units, alpha-1,4-glc) -> 100 D-Glucose + 100 Maltose  (extracellular space)
   Genes: WP_092918736.1

beta-Alanine metabolism
1. B alanine pyruvate aminotransferase (APATr), EC 2.6.1.18
   Beta-Alanine + Pyruvate <-> L-Alanine + Malonate semialdehyde  (cytosol)

ATP-driven transport
1. L-arginine transport via ABC system (ARGabc), EC 3.6.3.21
   ATP [cytosol] + H2O [cytosol] + L-Arginine [extracellular space] -> ADP [cytosol] + L-Arginine [cytosol] + H+ [cytosol] + Phosphate [cytosol]
   Genes: WP_092918589.1 and WP_092919675.1 and WP_092919678.1

Alternate Carbon and Nitrogen source, Amines and Polyamines Metabolism
1. Betaine-aldehyde dehydrogenase (BETALDHy), EC 1.2.1.8
   Betaine aldehyde + H2O + NADP+ -> Glycine betaine + 2 H+ + NADPH  (cytosol)
   Genes: WP_092917486.1

Aromatic Compounds Degradation, Toluene Pathway
1. Catechol 2 3 dioxygenase (CAT23DOX), EC 1.13.11.2
   O2 + Catechol -> 2-Hydroxymuconate semialdehyde  (cytosol)
   Genes: WP_092918275.1
2. 2 hydroxymuconic semi aldehyde (HMSH), EC 3.7.1.9
   H2O + 2-Hydroxymuconate semialdehyde -> Formate + 2 H+ + 2-Oxopent-4-enoate  (cytosol)
   Genes: WP_092918555.1

Pyrimidine metabolism
1. DCTP deaminase (DCTPD2), EC 3.5.4.13
   CTP + H+ + H2O -> Ammonium + UTP  (cytosol)
   Genes: WP_092917754.1

Secondary transporters
1. 2-dehydro-3-deoxy-D-gluconate transport via proton symport, reversible (DDGLCNt2r)
   2-Dehydro-3-deoxy-D-gluconate [extracellular space] + H+ [extracellular space] <-> 2-Dehydro-3-deoxy-D-gluconate [cytosol] + H+ [cytosol]

Folate biosynthesis
1. Dihydroneopterin aldolase (DHNPA_1)
   Dihydroneopterin -> Glycolaldehyde + 2 Amino 4 hydroxy 6 hydroxymethyl 7 8 dihydropteridine  (cytosol)
   Genes: WP_092916020.1

UTP/CTP de novo Synthesis
1. DHORD3, EC 1.3.3.1
   (S)-Dihydroorotate + Menaquinone 6 <-> Orotate + Menaquinol 6  (cytosol)
   Genes: WP_092919124.1

Phenylacetyl-CoA pathway
1. 1,2-Dihydroxy-1,2-dihydrophenylacetyl-CoA Hydratase/Isomerase/Ketothiolase complex (DHPACCOAHIT)
   CoA + 2 H2O + 1,2-Dihydroxy-1,2-dihydrophenylacetyl-CoA -> (3S)-3-Hydroxyadipyl-CoA + Acetyl-CoA + H+ + H2  (cytosol)
   Genes: WP_092916976.1 and WP_092916992.1 and WP_092917758.1

Riboflavin metabolism
1. GTP cyclohydrolase II (GTPCII)
   GTP + 3 H2O -> Formate + 2 H+ + Diphosphate + 2 5 Diamino 6 hydroxy 4 5 phosphoribosylamino pyrimidine  (cytosol)
   Genes: WP_092917899.1
2. Diaminohydroxyphosphoribosylaminopyrimidine deaminase (DHPPDA)
   H+ + H2O + 2 5 Diamino 6 hydroxy 4 5 phosphoribosylamino pyrimidine -> 5-Amino-6-(5'-phosphoribosylamino)uracil + Ammonium  (cytosol)
   Genes: WP_092917903.1

Valine, leucine and isoleucine degradation
1. 3-hydroxyacyl-CoA dehydratase (3-hydroxyisobutyryl-CoA) (mitochondria) (ECOAH12), EC 4.2.1.17
   H2O + 2-Methylprop-2-enoyl-CoA -> (S)-3-Hydroxyisobutyryl-CoA  (cytosol)

Fructose and mannose metabolism
1. D Fructose 1 phosphate D glyceraldehyde 3 phosphate lyase (FBA2), EC 4.1.2.13
   D-Fructose 1-phosphate <-> Dihydroxyacetone phosphate + D-Glyceraldehyde  (cytosol)

One carbon pool by folate
1. Glycine cleavage complex (GCCb), EC 2.1.2.10
   5,6,7,8-Tetrahydrofolate + S Aminomethyldihydrolipoylprotein -> 5,10-Methylenetetrahydrofolate + Ammonium + Dihydrolipolprotein  (cytosol)
   Genes: WP_092919051.1 or (WP_092918415.1 and WP_092919051.1)

Membrane Metabolism
1. GGLUCT2
   5 L Glutamyl L alanine -> L-Alanine + 5-Oxoproline  (cytosol)

Glyoxylate and dicarboxylate metabolism
1. Glycolate oxidase (GLYCTO1), EC 1.1.3.15
   Glycolate + O2 -> Glyoxylate + Hydrogen peroxide  (cytosol)
   Genes: WP_092917712.1
2. Glyoxylate oxidase (GLXO1)
   Glyoxylate + H2O + NAD+ -> 2 H+ + NADH + Oxalate  (cytosol)
   Genes: WP_092914906.1 or WP_092917416.1

Glyoxylate Metabolism
1. Glycerate kinase (GLYCK), EC 2.7.1.31
   ATP + (R)-Glycerate -> 3-Phospho-D-glycerate + ADP + H+  (cytosol)
   Genes: WP_092914688.1

Nitrogen metabolism
1. GLYCL 2 (GLYCL_2), EC 2.1.2.10
   CO2 + 5,10-Methylenetetrahydrofolate + NADH + Ammonium -> Glycine + NAD+ + 5,6,7,8-Tetrahydrofolate  (cytosol)
   Genes: WP_092919051.1

Glycogen Metabolism
1. Glycogen hydrolysis by samylases (GLYCOe)
   1124 H2O + Glycogen (n=1500 repeat units) (glc alpha 1,4/6 glc) -> 750 D-Glucose + 375 Maltose  (extracellular space)
   Genes: WP_092918736.1

Purine metabolism
1. Gnnuc (GNNUC), EC 3.2.2.8
   Guanosine + H2O -> Guanine + D-Ribose  (cytosol)
   Genes: WP_092917832.1
2. Nucleoside diphosphate kinase  ATPIDP (NDPK9), EC 2.7.4.6
   ATP + IDP -> ADP + ITP  (cytosol)
   Genes: WP_092919165.1

Glutathione metabolism
1. Glutathione peridoxase (GTHPi), EC 1.11.1.9
   2 Reduced glutathione + Hydrogen peroxide -> Oxidized glutathione + 2 H2O  (cytosol)
   Genes: WP_092917569.1
2. 5-Oxoproline amidohydrolase (ATP-hydrolysing) (ir) (OPAH), EC 3.5.2.9
   ATP + 2 H2O + 5-Oxoproline -> ADP + L-Glutamate + H+ + Phosphate  (cytosol)
   Genes: WP_092915210.1 or WP_092915212.1

Tyrosine metabolism
1. 2-hydroxyhepta-2,4-diene-1,7-dioate isomerase (HHDDI)
   2-Hydroxyhepta-2-4-dienedioate <-> 2-Oxohept-3-ene-1,7-dioate  (cytosol)
   Genes: WP_092916341.1 or WP_092918221.1
2. 2-oxo-hept-3-ene-1,7-dioate hydratase (OHEDH), EC 4.2.1.-
   H2O + 2-Oxohept-3-ene-1,7-dioate -> 2,4-Dihydroxyhept-2-enedioate  (cytosol)
   Genes: WP_092919036.1

Central Metabolism
1. Inositol 2-dehydrogenase (INS2D), EC 1.1.1.18
   Myo-Inositol + NAD+ -> H+ + NADH + 2-Inosose  (cytosol)
   Genes: WP_092916183.1
2. 3-oxoacid CoA-transferase (Succinyl-CoA: acetoacetate) (OCOAT1), EC 2.8.3.5
   Acetoacetate + Succinyl-CoA -> Acetoacetyl-CoA + Succinate  (cytosol)
   Genes: WP_092915160.1 and WP_092916147.1

Channel-type facilitator
1. Potassium transport out via proton antiport (Kt3r)
   Potassium [cytosol] + H+ [extracellular space] -> H+ [cytosol] + Potassium [extracellular space]
   Genes: WP_092918401.1 or WP_092918403.1 or WP_092918413.1 or WP_092919050.1

Starch and sucrose metabolism
1. Alpha glucosidase (MALT), EC 3.2.1.20
   H2O + Maltose -> 2 D-Glucose  (cytosol)
   Genes: WP_092916441.1

Vitamins and Cofactor Biosynthesis
1. 2C-methyl-D-erythritol 2,4 cyclodiphosphate dehydratase (MECDPDH4)
   2-C-methyl-D-erythritol 2,4-cyclodiphosphate + H+ + Ferredoxin (reduced form 4:2) -> 1-hydroxy-2-methyl-2-(E)-butenyl 4-diphosphate + H2O + Ferredoxin (oxidized form 4:2)  (cytosol)
   Genes: WP_092914949.1
2. Phosphopantothenate-cysteine ligase (PPNCL), EC 6.3.2.5
   D-4'-Phosphopantothenate + CTP + L-Cysteine -> N-((R)-4-Phosphopantothenoyl)-L-cysteine + CDP + H+ + Phosphate  (cytosol)
   Genes: WP_092919555.1

Inositol phosphate metabolism
1. Myo Inositol 1 phosphate synthase (MI1PS), EC 5.5.1.4
   D-Glucose 6-phosphate -> 1D-myo-Inositol 1-phosphate  (cytosol)
   Genes: WP_092919285.1

1 2 Propanediol Catabolism
1. Methylmalonate-semialdehyde dehydrogenase (propanol) (MMSAD2), EC 1.2.1.87
   CoA + NAD+ + Propanal <-> H+ + NADH + Propanoyl-CoA  (cytosol)
   Genes: WP_092918890.1

Inositol Metabolism
1. Methylmalonate-semialdehyde dehydrogenase (malonic semialdehyde) (MMSAD3), EC 1.2.1.27
   CoA + Malonate semialdehyde + NAD+ -> Acetyl-CoA + CO2 + NADH  (cytosol)
   Genes: WP_092918890.1

Sugar Metabolism
1. MOTS
   Maltoheptaose -> Maltooligosyltrehalose  (cytosol)
   Genes: WP_092917651.1
2. MOTH
   H2O + Maltooligosyltrehalose -> Maltopentaose + Trehalose  (cytosol)
   Genes: WP_092916068.1

Nicotinate and nicotinamide metabolism
1. NAPRTase (NAPRT), EC 2.4.2.11
   H+ + Nicotinate + 5-Phospho-alpha-D-ribose 1-diphosphate -> Nicotinate D-ribonucleotide + Diphosphate  (cytosol)
   Genes: WP_092919061.1

Other
1. Ammomnium proton dissociation (NH3c)
   H+ + Ammonia <-> Ammonium  (cytosol)
   Genes: none (spontaneous)

Biomass and maintenance functions
1. Nucleoside-triphosphatase (ATP) (NTP1), EC 3.6.4.9
   ATP + H2O -> ADP + H+ + Phosphate  (cytosol)
   Genes: WP_092916026.1 or WP_092916928.1 or WP_092918601.1
2. ATP maintenance requirement (ATPM), EC 3.6.1.15, 3.6.1.3, 3.6.1.5
   ATP + H2O -> ADP + H+ + Phosphate  (cytosol)
   Genes: none (spontaneous)

Photorespiration/Glyoxylate Degredation
1. Oxalate decarboxylase (OXADC), EC 4.1.1.2
   H+ + Oxalate -> CO2 + Formate  (cytosol)

Gluconeogenesis
1. Pyruvate dehydrogenase (lipoamide) (PDHa), EC 1.2.4.1
   H+ + Pyruvate + Lipoamide -> CO2 + S-Acetyldihydrolipoamide  (cytosol)
   Genes: WP_092917822.1 and WP_092919789.1
2. Pyruvate dehydrogenase (dihydrolipoamide) reversible (PDHbr), EC 2.3.1.12
   CoA + S-Acetyldihydrolipoamide <-> Acetyl-CoA + Dihydrolipoamide  (cytosol)

Phenylalanine metabolism
1. Phenylacetyl-CoA oxygenase/reductase (PHACOAOR)
   H2 + O2 + Phenylacetyl-CoA -> 1,2-Dihydroxy-1,2-dihydrophenylacetyl-CoA  (cytosol)
   Genes: WP_092916990.1 and WP_092917762.1 and WP_092917764.1 and WP_092917766.1 and WP_092917768.1

Respiration
1. Polyphosphate kinase (PPK2r)
   ATP + Diphosphate -> ADP + Inorganic triphosphate  (cytosol)
   Genes: WP_092915593.1 or WP_092916467.1
2. Polyphosphate kinase (PPKr)
   ATP + Phosphate -> ADP + Diphosphate  (cytosol)
   Genes: WP_092916467.1

CoA Biosynthesis
1. 4'-Phosphopantothenate:L-cysteine ligase (PPNCL3), EC 6.3.2.5
   D-4'-Phosphopantothenate + ATP + L-Cysteine -> N-((R)-4-Phosphopantothenoyl)-L-cysteine + AMP + H+ + Diphosphate  (cytosol)
   Genes: WP_092919555.1

Vitamin B6 metabolism
1. Pyridoxine oxidase (PYDXNO), EC 1.4.3.5
   O2 + Pyridoxine -> Hydrogen peroxide + Pyridoxal  (cytosol)
   Genes: WP_092915338.1

Pyridoxine Metabolism
1. Pyridoxal oxidase (PYDXO), EC 1.4.3.5
   2 Hydrogen peroxide + Pyridoxamine -> 2 H2O + Ammonium + 0.5 O2 + Pyridoxal  (cytosol)
   Genes: WP_092915338.1

Cofactor Metabolism
1. SHCHCS
   Isochorismate + Succinic semialdehyde -> 2-Succinyl-6-hydroxy-2,4-cyclohexadiene-1-carboxylate + Pyruvate  (cytosol)
   Genes: WP_092916473.1

Oxidoreduction of electron transfer metabolites
1. Succinyl-coA reductase (NADPH) (SSCOARy), EC 1.2.1.76
   H+ + NADPH + Succinyl-CoA <-> CoA + NADP+ + Succinic semialdehyde  (cytosol)
   Genes: WP_092919893.1

Phosphate and sulfur
1. Sulfite reductase  NADPH2 (SULR_1), EC 1.8.1.2
   4 H+ + 3 NADPH + Sulfite -> 3 H2O + Hydrogen sulfide + 3 NADP+  (cytosol)

Lipopolysaccharide biosynthesis
1. DTDP-4-dehydrorhamnose reductase (TDPDRRr), EC 1.1.1.133
   DTDP-L-rhamnose + NADP+ <-> DTDP-4-dehydro-6-deoxy-L-mannose + H+ + NADPH  (cytosol)
   Genes: WP_092918052.1

Cofactor and Prosthetic Group Metabolism
1. Hydrogen peroxide reductase (thioredoxin) (THIORDXi), EC 1.11.1.16
   Hydrogen peroxide + Reduced thioredoxin -> 2 H2O + Oxidized thioredoxin  (cytosol)
   Genes: (WP_092916503.1 and WP_092918149.1) or (WP_092917230.1 and WP_092918149.1) or (WP_092918149.1 and WP_092918271.1)

Tryptophan metabolism
1. Tryptophan transaminase (TRPTA), EC 2.6.1.27
   2-Oxoglutarate + L-Tryptophan <-> L-Glutamate + Indolepyruvate  (cytosol)
   Genes: WP_092916345.1 or WP_092917304.1